7,8-dihydroneopterin triphosphate biosynthesis in Magnetospirillum aberrantis SpK

Class: Cofactor biosynthesis. Proteins placed by automatic annotation (unreviewed entries).

Sub-pathway: 7,8-dihydroneopterin triphosphate from GTP
Step 1 of 1: GTP cyclohydrolase I (EC 3.5.4.16). Genes: folE (G4223_11885, A0A7C9UX37)
  GTP + H2O = 7,8-dihydroneopterin 3'-triphosphate + formate + H(+) [RHEA:17473]
